A KEGG organism pathway
Organism: Borrelia maritima (Prokaryotes > Bacteria > Spirochaetota > Borreliella)
Derived from the reference map by orthology, which does not show that the pathway is active here.
Only part of this genome's gene assignments is listed here.

## Genes
pnp (DB723_04065): polyribonucleotide nucleotidyltransferase [K00962; EC 2.7.7.8]
dnaB (DB723_00540): replicative DNA helicase [K02314; EC 5.6.2.3]
dnaG (DB723_03580): DNA primase [K02316; EC 2.7.7.101]
polA (DB723_02725): DNA polymerase I [K02335; EC 2.7.7.7]
dnaE (DB723_02885): DNA polymerase III subunit alpha [K02337; EC 2.7.7.7]
DB723_02255: DNA polymerase III subunit delta [K02340; EC 2.7.7.7]
DB723_03855: hypothetical protein [K02343; EC 2.7.7.7]
DB723_04180: exonuclease SbcCD subunit D [K03547]
ruvB (DB723_00110): holliday junction DNA helicase RuvB [K03551; EC 5.6.2.4]
recA (DB723_00640): recombination protein RecA [K03553]
recD (DB723_03185): exodeoxyribonuclease V alpha subunit [K03581; EC 3.1.11.5]
recB (DB723_03190): exodeoxyribonuclease V beta subunit [K03582; EC 3.1.11.5]
recG (DB723_02895): ATP-dependent DNA helicase RecG [K03655; EC 5.6.2.4]
DB723_03025: ATP-dependent helicase [K03657; EC 5.6.2.4]
priA (DB723_00070): primosomal protein N' (replication factor Y) (superfamily II helicase) [K04066; EC 5.6.2.4]
recJ (DB723_01250): single-stranded-DNA-specific exonuclease [K07462; EC 3.1.-.-]

This pathway is Homologous recombination - Borrelia maritima.
KEGG pathway bmat03440
Class: Genetic Information Processing > Replication and repair
